Glycerol degradation via glycerol kinase pathway in Streptomyces tsukubensis NRRL18488

Class: Polyol metabolism. Proteins placed by automatic annotation (unreviewed entries).

Sub-pathway: sn-glycerol 3-phosphate from glycerol
Step 1 of 1: glycerol kinase (EC 2.7.1.30). Genes: glpK (STSU_028755, I2MVQ0)
  glycerol + ATP = sn-glycerol 3-phosphate + ADP + H(+) [RHEA:21644]
